MapMan bin: Protein modification > phosphorylation > CAMK protein kinase superfamily > protein kinase (CRK)
Species: Asparagus officinalis
Database: MapMan bin assignment (PLAZA 5.0)
Identifier: 18.4.5.5
Parent bin: Protein modification > phosphorylation > CAMK protein kinase superfamily

Genes assigned to this bin (5):
- evm.TU.AsparagusV1_01.1127.V1.1
- evm.TU.AsparagusV1_03.1909.V1.1
- evm.TU.AsparagusV1_04.3580.V1.1
- evm.TU.AsparagusV1_08.24.V1.1
- evm.TU.AsparagusV1_Unassigned.802.V1.1
